Pathway: Carbon fixation in photosynthetic organisms - Cupriavidus taiwanensis
KEGG pathway cti00710
Organism: Cupriavidus taiwanensis (Prokaryotes > Bacteria > Betaproteobacteria > Cupriavidus)
Projected from a reference pathway through KEGG orthologs, so not all of it need apply to this organism.
Class: Metabolism > Energy metabolism

Reductive pentose phosphate cycle (Calvin cycle) (module M00165, complete in this genome)
1. CO2 + D-Ribulose 1,5-bisphosphate => 3-Phospho-D-glycerate. D-Ribulose 1,5-bisphosphate + CO2 + H2O <=> 2 3-Phospho-D-glycerate (R00024, EC 4.1.1.39). Catalysed by ribulose-bisphosphate carboxylase large chain: cbbL (RALTA_B1702); ribulose-bisphosphate carboxylase small chain: cbbS (RALTA_B1701).
2. 3-Phospho-D-glycerate => 3-Phospho-D-glyceroyl phosphate. ATP + 3-Phospho-D-glycerate <=> ADP + 3-Phospho-D-glyceroyl phosphate (R01512, EC 2.7.2.3). Catalysed by phosphoglycerate kinase: pgk (RALTA_A0522), cbbK (RALTA_B1691).
3. 3-Phospho-D-glyceroyl phosphate => D-Glyceraldehyde 3-phosphate. D-Glyceraldehyde 3-phosphate + Orthophosphate + NAD+ <=> 3-Phospho-D-glyceroyl phosphate + NADH + H+ (R01061, EC 1.2.1.12). Catalysed by glyceraldehyde 3-phosphate dehydrogenase (phosphorylating): gapA (RALTA_A2620), cbbG (RALTA_B1692).
4. D-Glyceraldehyde 3-phosphate <=> Glycerone phosphate (R01015, EC 5.3.1.1). Catalysed by triosephosphate isomerase (TIM): tpiA (RALTA_A1032).
5. D-Glyceraldehyde 3-phosphate + Glycerone phosphate => D-Fructose 1,6-bisphosphate. D-Fructose 1,6-bisphosphate <=> Glycerone phosphate + D-Glyceraldehyde 3-phosphate (R01068, EC 4.1.2.13). Catalysed by fructose-bisphosphate aldolase, class I: RALTA_B0294; fructose-bisphosphate aldolase, class II: fbaA (RALTA_A0524), cbbA (RALTA_B1690).
6. D-Fructose 1,6-bisphosphate => D-Fructose 6-phosphate. D-Fructose 1,6-bisphosphate + H2O <=> D-Fructose 6-phosphate + Orthophosphate (R00762, EC 3.1.3.11). Catalysed by fructose-1,6-bisphosphatase I / sedoheptulose-1,7-bisphosphatase: cbbF (RALTA_B1696); fructose-1,6-bisphosphatase I: fbp (RALTA_A0983).
7. D-Fructose 6-phosphate + D-Glyceraldehyde 3-phosphate <=> D-Erythrose 4-phosphate + D-Xylulose 5-phosphate (R01067, EC 2.2.1.1). Catalysed by transketolase: tktA (RALTA_A2621), cbbT (RALTA_B1694).
8. D-Erythrose 4-phosphate + Glycerone phosphate => Sedoheptulose 1,7-bisphosphate. Sedoheptulose 1,7-bisphosphate <=> Glycerone phosphate + D-Erythrose 4-phosphate (R01829, EC 4.1.2.13). Catalysed by fructose-bisphosphate aldolase, class I: RALTA_B0294; fructose-bisphosphate aldolase, class II: fbaA, cbbA.
9. From the product of step 7: D-Erythrose 4-phosphate + D-Fructose 6-phosphate => Sedoheptulose 7-phosphate + D-Glyceraldehyde 3-phosphate. Sedoheptulose 7-phosphate + D-Glyceraldehyde 3-phosphate <=> D-Erythrose 4-phosphate + D-Fructose 6-phosphate (R08575, EC 2.2.1.2). Catalysed by transaldolase: tal (RALTA_A1891).
10. From the product of step 8: Sedoheptulose 1,7-bisphosphate => Sedoheptulose 7-phosphate. Sedoheptulose 1,7-bisphosphate + H2O <=> Sedoheptulose 7-phosphate + Orthophosphate (R01845, EC 3.1.3.11, 3.1.3.37). Catalysed by fructose-1,6-bisphosphatase I / sedoheptulose-1,7-bisphosphatase: cbbF.
11. Sedoheptulose 7-phosphate + D-Glyceraldehyde 3-phosphate <=> D-Ribose 5-phosphate + D-Xylulose 5-phosphate (R01641, EC 2.2.1.1). Catalysed by transketolase: tktA, cbbT.
12. D-Ribose 5-phosphate <=> D-Ribulose 5-phosphate (R01056, EC 5.3.1.6). Catalysed by ribose 5-phosphate isomerase A: rpiA (RALTA_A1890).
13. From the product of step 11: D-Xylulose 5-phosphate => D-Ribulose 5-phosphate. D-Ribulose 5-phosphate <=> D-Xylulose 5-phosphate (R01529, EC 5.1.3.1). Catalysed by ribulose-phosphate 3-epimerase: rpe (RALTA_A2769), cbbE (RALTA_B1697).
14. D-Ribulose 5-phosphate => D-Ribulose 1,5-bisphosphate. ATP + D-Ribulose 5-phosphate <=> ADP + D-Ribulose 1,5-bisphosphate (R01523, EC 2.7.1.19). Catalysed by phosphoribulokinase: cbbP (RALTA_B1695).

CAM (Crassulacean acid metabolism), dark (module M00168, complete in this genome)
1. Phosphoenolpyruvate + CO2 => Oxaloacetate. Orthophosphate + Oxaloacetate <=> H2O + Phosphoenolpyruvate + CO2 (R00345, EC 4.1.1.31). Catalysed by phosphoenolpyruvate carboxylase: ppc (RALTA_A2403).
2. Oxaloacetate => (S)-Malate. (S)-Malate + NAD+ <=> Oxaloacetate + NADH + H+ (R00342, EC 1.1.1.37). Catalysed by malate dehydrogenase: mdh (RALTA_A2133).

Further reactions
  (S)-Malate <=> Pyruvate + CO2. (S)-Malate + NADP+ <=> Pyruvate + CO2 + NADPH + H+ (R00216, EC 1.1.1.40). Catalysed by malate dehydrogenase (oxaloacetate-decarboxylating)(NADP+): maeB (RALTA_A0986), maeB2 (RALTA_A2627).

Compounds on the reference map, across all species
H2O; CO2; Pyruvate; Oxaloacetate; L-Alanine; L-Aspartate; Phosphoenolpyruvate; D-Fructose 6-phosphate; Glycerone phosphate; D-Ribose 5-phosphate; D-Glyceraldehyde 3-phosphate; (S)-Malate; 3-Phospho-D-glycerate; D-Ribulose 5-phosphate; D-Xylulose 5-phosphate; 3-Phospho-D-glyceroyl phosphate; D-Erythrose 4-phosphate; D-Fructose 1,6-bisphosphate; Sedoheptulose 1,7-bisphosphate; D-Ribulose 1,5-bisphosphate; Sedoheptulose 7-phosphate

Modules complete in this genome
  CAM (Crassulacean acid metabolism), dark (M00168)
  Reductive pentose phosphate cycle (Calvin cycle) (M00165)

Related pathways
  Glycolysis / Gluconeogenesis; Phenylalanine, tyrosine and tryptophan biosynthesis; Glyoxylate and dicarboxylate metabolism
